Organism: Pontivivens ytuae MT2928, genome GCF_015679265.1 (Alphaproteobacteria); 11 of 12 orthologous groups of one pathway present.

- MetL1, Aspartate kinase (COG0527; EC 2.7.2.4): I0K15_RS06235 (WP_196104533.1, 416 aa)
- Asd, Aspartate-semialdehyde dehydrogenase (COG0136; EC 1.2.1.11): I0K15_RS08020 (WP_196104923.1, 340 aa)
- DapA, 4-hydroxy-tetrahydrodipicolinate synthase (COG0329; EC 4.3.3.7): I0K15_RS12915 (WP_196101922.1, 292 aa)
- DapB, 4-hydroxy-tetrahydrodipicolinate reductase (COG0289; EC 1.17.1.8): I0K15_RS12990 (WP_196101935.1, 266 aa)
- DapD, Tetrahydrodipicolinate N-succinyltransferase (COG2171; EC 2.3.1.117): I0K15_RS20145 (WP_196103261.1, 273 aa)
- AbgB, N-acetyldiaminopimelate deacetylase (COG1473; EC 3.5.1.47): I0K15_RS18340 (WP_196102923.1, 387 aa)
- DapF, Diaminopimelate epimerase (COG0253; EC 5.1.1.7): I0K15_RS19065 (WP_196105533.1, 276 aa)
- LysA, Diaminopimelate decarboxylase (COG0019; EC 4.1.1.20): I0K15_RS04665 (WP_196104244.1, 424 aa), I0K15_RS05755 (WP_196104445.1, 391 aa), I0K15_RS09925 (WP_196105274.1, 427 aa)
- ARO8, 2-aminoadipate aminotransferase (COG1167; EC 2.6.1.39): I0K15_RS20045 (WP_196103241.1, 468 aa)
- LysX, LysW-2-aminoadipate ligase (COG0189; EC 6.3.2.43): I0K15_RS12590 (WP_196101859.1, 313 aa), I0K15_RS12800 (WP_196101899.1, 301 aa)
- Saccharopine reductase, EC 1.5.1.10 (COG1748): I0K15_RS07190 (WP_196104723.1, 542 aa)
Not found in this genome: Lys2b (COG3320)

Pathway or system: Lysine biosynthesis.
